# Pentose phosphate pathway - Anatilimnocola aggregata
KEGG pathway aagg00030
Organism: Anatilimnocola aggregata (Prokaryotes > Bacteria > Planctomycetota > Anatilimnocola)
Derived from the reference map by orthology, which does not show that the pathway is active here.
Class: Metabolism > Carbohydrate metabolism

Pentose phosphate pathway (Pentose phosphate cycle) (module M00004, complete in this genome):
1) beta-D-Glucose 6-phosphate => D-Glucono-1,5-lactone 6-phosphate. beta-D-Glucose 6-phosphate + NADP+ <=> D-Glucono-1,5-lactone 6-phosphate + NADPH + H+ (R02736, EC 1.1.1.363, 1.1.1.49). Catalysed by glucose-6-phosphate 1-dehydrogenase: zwf (ETAA8_56560). Alternatively: beta-D-Glucose 6-phosphate + NAD+ <=> D-Glucono-1,5-lactone 6-phosphate + NADH + H+ (R10907, EC 1.1.1.363). Catalysed by glucose-6-phosphate 1-dehydrogenase: zwf.
2) D-Glucono-1,5-lactone 6-phosphate => 6-Phospho-D-gluconate. D-Glucono-1,5-lactone 6-phosphate + H2O <=> 6-Phospho-D-gluconate (R02035, EC 3.1.1.31). Catalysed by 6-phosphogluconolactonase: pgl_1 (ETAA8_10460), pgl_2 (ETAA8_16420), pgl_3 (ETAA8_60750).
3) 6-Phospho-D-gluconate => D-Ribulose 5-phosphate. 6-Phospho-D-gluconate + NADP+ <=> D-Ribulose 5-phosphate + CO2 + NADPH + H+ (R01528, EC 1.1.1.44). Catalysed by 6-phosphogluconate dehydrogenase: gndA (ETAA8_03980). Alternatively: 6-Phospho-D-gluconate + NAD+ <=> D-Ribulose 5-phosphate + CO2 + NADH + H+ (R10221, EC 1.1.1.343). Catalysed by 6-phosphogluconate dehydrogenase: gndA.
4) D-Ribulose 5-phosphate <=> D-Xylulose 5-phosphate (R01529, EC 5.1.3.1). Catalysed by ribulose-phosphate 3-epimerase: rpe (ETAA8_13940).
5) From the product of step 3: D-Ribulose 5-phosphate <=> D-Ribose 5-phosphate. D-Ribose 5-phosphate <=> D-Ribulose 5-phosphate (R01056, EC 5.3.1.6). Catalysed by ribose 5-phosphate isomerase A: rpiA (ETAA8_34730); ribose 5-phosphate isomerase B: ywlF (ETAA8_35210).
6) D-Ribose 5-phosphate + D-Xylulose 5-phosphate <=> Sedoheptulose 7-phosphate + D-Glyceraldehyde 3-phosphate. Sedoheptulose 7-phosphate + D-Glyceraldehyde 3-phosphate <=> D-Ribose 5-phosphate + D-Xylulose 5-phosphate (R01641, EC 2.2.1.1). Catalysed by transketolase: tkt (ETAA8_20810).
7) Sedoheptulose 7-phosphate + D-Glyceraldehyde 3-phosphate <=> D-Erythrose 4-phosphate + D-Fructose 6-phosphate (R08575, EC 2.2.1.2). Catalysed by transaldolase: tal (ETAA8_44730).
8) D-Erythrose 4-phosphate + D-Xylulose 5-phosphate <=> D-Fructose 6-phosphate + D-Glyceraldehyde 3-phosphate. D-Fructose 6-phosphate + D-Glyceraldehyde 3-phosphate <=> D-Erythrose 4-phosphate + D-Xylulose 5-phosphate (R01067, EC 2.2.1.1). Catalysed by transketolase: tkt.
9) D-Fructose 6-phosphate <=> alpha-D-Glucose 6-phosphate. alpha-D-Glucose 6-phosphate <=> D-Fructose 6-phosphate (R13199, EC 5.3.1.9). Catalysed by glucose-6-phosphate isomerase: pgi (ETAA8_55530).
10) alpha-D-Glucose 6-phosphate <=> beta-D-Glucose 6-phosphate (R02739, EC 5.3.1.9). Catalysed by glucose-6-phosphate isomerase: pgi.

Formaldehyde assimilation, ribulose monophosphate pathway (module M00345, partly present):
1) D-Ribulose 5-phosphate + Formaldehyde <=> D-arabino-Hex-3-ulose 6-phosphate. Reaction R05338. No gene is listed for this step.
2) D-arabino-Hex-3-ulose 6-phosphate <=> D-Fructose 6-phosphate. Reaction R05339. No gene is listed for this step.
3) D-Fructose 6-phosphate => D-Fructose 1,6-bisphosphate. ATP + D-Fructose 6-phosphate <=> ADP + D-Fructose 1,6-bisphosphate (R00756, EC 2.7.1.11). Catalysed by ATP-dependent phosphofructokinase / diphosphate-dependent phosphofructokinase: pfkA_1 (ETAA8_03950), pfp_1 (ETAA8_13680), pfp_2 (ETAA8_18410), pfkA_2 (ETAA8_54750).
4) D-Fructose 1,6-bisphosphate <=> D-Glyceraldehyde 3-phosphate. D-Fructose 1,6-bisphosphate <=> Glycerone phosphate + D-Glyceraldehyde 3-phosphate (R01068, EC 4.1.2.13). Catalysed by fructose-bisphosphate aldolase, class II: fda (ETAA8_60100).

Further reactions:
2-Dehydro-3-deoxy-6-phospho-D-gluconate <=> D-Glyceraldehyde 3-phosphate + Pyruvate (R05605, EC 4.1.2.14). Catalysed by 2-dehydro-3-deoxyphosphogluconate aldolase / (4S)-4-hydroxy-2-oxoglutarate aldolase: kdgA (ETAA8_66350).
D-Ribose 5-phosphate <=> 5-Phospho-alpha-D-ribose 1-diphosphate. ATP + D-Ribose 5-phosphate <=> AMP + 5-Phospho-alpha-D-ribose 1-diphosphate (R01049, EC 2.7.6.1). Catalysed by ribose-phosphate pyrophosphokinase: prs (ETAA8_47930).
2-Dehydro-3-deoxy-D-gluconate => 2-Dehydro-3-deoxy-6-phospho-D-gluconate. ATP + 2-Dehydro-3-deoxy-D-gluconate <=> ADP + 2-Dehydro-3-deoxy-6-phospho-D-gluconate (R01541, EC 2.7.1.45). Catalysed by 2-dehydro-3-deoxygluconokinase: kdgK (ETAA8_25100).
D-Fructose 6-phosphate <=> D-Fructose 1,6-bisphosphate. Diphosphate + D-Fructose 6-phosphate <=> Orthophosphate + D-Fructose 1,6-bisphosphate (R00764, EC 2.7.1.90). Catalysed by ATP-dependent phosphofructokinase / diphosphate-dependent phosphofructokinase: pfkA_1, pfp_1, pfp_2, pfkA_2.
D-Fructose 1,6-bisphosphate => D-Fructose 6-phosphate. D-Fructose 1,6-bisphosphate + H2O <=> D-Fructose 6-phosphate + Orthophosphate (R00762, EC 3.1.3.11). Catalysed by fructose-1,6-bisphosphatase I: fbp (ETAA8_13840).
alpha-D-Glucose 6-phosphate <=> beta-D-Fructose 6-phosphate (R02740, EC 5.3.1.9). Catalysed by glucose-6-phosphate isomerase: pgi.
D-Gluconic acid => 6-Phospho-D-gluconate. ATP + D-Gluconic acid <=> ADP + 6-Phospho-D-gluconate (R01737, EC 2.7.1.12). Catalysed by gluconokinase: gntK (ETAA8_39130).
D-Glycerate => 2-Phospho-D-glycerate. D-Glycerate + ATP <=> 2-Phospho-D-glycerate + ADP (R08572, EC 2.7.1.165). Catalysed by glycerate 2-kinase: ttuD (ETAA8_35860).
D-Glucono-1,5-lactone => D-Gluconic acid. D-Glucono-1,5-lactone + H2O <=> D-Gluconic acid (R01519, EC 3.1.1.17). Catalysed by gluconolactonase: gnl_1 (ETAA8_05930), gnl_2 (ETAA8_19560), gnl_3 (ETAA8_24900), gnl_4 (ETAA8_33140), gnl_5 (ETAA8_33910), gnl_6 (ETAA8_34280), gnl_8 (ETAA8_47970), gnl_9 (ETAA8_60720).
D-Ribose <=> D-Ribose 5-phosphate. ATP + D-Ribose <=> ADP + D-Ribose 5-phosphate (R01051, EC 2.7.1.15). Catalysed by ribokinase: rbsK (ETAA8_41290).
alpha-D-Ribose 1-phosphate <=> D-Ribose 5-phosphate (R01057, EC 5.4.2.2). Catalysed by phosphoglucomutase: pgcA (ETAA8_43180).
beta-D-Glucose <=> D-Glucono-1,5-lactone. beta-D-Glucose + NAD+ <=> D-Glucono-1,5-lactone + NADH + H+ (R01520, EC 1.1.1.47). Catalysed by glucose 1-dehydrogenase: gdhI_1 (ETAA8_05660), ETAA8_14170, gdhI_2 (ETAA8_33190).
beta-D-Glucose <=> D-Glucono-1,5-lactone. beta-D-Glucose + NADP+ <=> D-Glucono-1,5-lactone + NADPH + H+ (R01521, EC 1.1.1.47). Catalysed by glucose 1-dehydrogenase: gdhI_1, ETAA8_14170, gdhI_2.
2-Deoxy-D-ribose 5-phosphate <=> D-Glyceraldehyde 3-phosphate. 2-Deoxy-D-ribose 5-phosphate <=> D-Glyceraldehyde 3-phosphate + Acetaldehyde (R01066, EC 4.1.2.4). Catalysed by deoxyribose-phosphate aldolase: deoC2 (ETAA8_32550).
Deoxyribose <=> 2-Deoxy-D-ribose 5-phosphate. 2-Deoxy-D-ribose 5-phosphate + ADP <=> Deoxyribose + ATP (R02750, EC 2.7.1.15). Catalysed by ribokinase: rbsK.
D-Glucose => D-Glucono-1,5-lactone. D-Glucose + Ubiquinone <=> D-Glucono-1,5-lactone + Ubiquinol (R06620, EC 1.1.5.2). Catalysed by quinoprotein glucose dehydrogenase: ETAA8_48470, gdhB_2 (ETAA8_49540).

Other genes on the map:
adhT (ETAA8_49190): Alcohol dehydrogenase [K22969; EC 1.1.1.47]

Modules complete in this genome:
Pentose phosphate pathway (Pentose phosphate cycle) (M00004)
PRPP biosynthesis, ribose-5P => PRPP (M00005)
Pentose phosphate pathway, oxidative phase, glucose-6P => ribulose-5P (M00006)
Pentose phosphate pathway, non-oxidative phase, fructose-6P => ribose-5P (M00007)
